# Lipid metabolism > phytosterol biosynthesis > phytosterol esterification > phospholipid:sterol acyltransferase

Organism: Elaeis guineensis
Source: MapMan bin assignment (PLAZA 5.0)

Genes assigned to this bin (1):
- p5.00_sc00017_p0295

Identifier: 5.5.4.1
Parent bin: Lipid metabolism > phytosterol biosynthesis > phytosterol esterification
